Organism: Thermosynechococcus vestitus BP-1, genome GCF_000011345.1 (Cyanobacteriota); 4 of 8 orthologous groups of one pathway present.

- PlsC, 1-acyl-sn-glycerol-3-phosphate acyltransferase (COG0204; EC 2.3.1.51): TLL_RS00205 (WP_011055897.1, 211 aa), TLL_RS01120 (WP_231833798.1, 218 aa), TLL_RS04090 (WP_231833823.1, 209 aa), TLL_RS04095 (WP_011056650.1, 457 aa)
- CdsA, CDP-diglyceride synthetase (COG0575; EC 2.7.7.41): TLL_RS10690 (WP_011057942.1, 291 aa)
- Cls, Phosphatidylserine/phosphatidylglycerophosphate/cardiolipin synthase (COG1502; EC 2.7.8.8): TLL_RS11885 (WP_011058172.1, 565 aa)
- PgsA, Phosphatidylglycerophosphate synthase (COG0558; EC 2.7.8.5): TLL_RS06440 (WP_011057115.1, 168 aa)
Not found in this genome: PlsB (COG2937), Psd (COG0688), PgpA (COG1267), PgpB (COG0671)

Pathway or system: Phospholipid biosynthesis.
